DTTP biosynthesis in Mucilaginibacter pallidiroseus

Class: Pyrimidine metabolism. Proteins placed by automatic annotation (unreviewed entries).

Member: thymidylate synthase (EC 2.1.1.45). Genes: thyA (FPZ43_12665, A0A563UCL0)
  dUMP + (6R)-5,10-methylene-5,6,7,8-tetrahydrofolate = 7,8-dihydrofolate + dTMP [RHEA:12104]
